Organism: Pisum sativum
Source: MapMan bin assignment (PLAZA 5.0)

Genes assigned to this bin (2):
- Psat1g181440
- Psat4g007680

MapMan bin: RNA processing > RNA modification > mRNA methylation > N6-methylated AMP degradation > N6-methylated-AMP deaminase (MAPDA/ADAL)
Identifier: 16.5.8.4.1
Parent bin: RNA processing > RNA modification > mRNA methylation > N6-methylated AMP degradation
